Organism: Triticum dicoccoides
Source: MapMan bin assignment (PLAZA 5.0)

Genes assigned to this bin (2):
- TRIDC2BG056660
- TRIDC2AG053930

MapMan bin: Vesicle trafficking > post-Golgi trafficking > target membrane fusion > membrane fusion complexes > Qa-type SNARE components > SYP8-group component
Identifier: 22.3.5.1.1.5
Parent bin: Vesicle trafficking > post-Golgi trafficking > target membrane fusion > membrane fusion complexes > Qa-type SNARE components
